Purine nucleoside salvage in Mucilaginibacter frigoritolerans

Class: Purine metabolism. Proteins placed by automatic annotation (unreviewed entries).

Other members. Genes: JN11_00113 (A0A562UGV1)
